Pathway: Ubiquinone and other terpenoid-quinone biosynthesis - Rufibacter sp. DG15C
KEGG pathway rud00130
Organism: Rufibacter sp. DG15C (Prokaryotes > Bacteria > Bacteroidota > Rufibacter)
The steps and any description are KEGG's general ones. This genome's genes are matched to them by orthology.
Class: Metabolism > Metabolism of cofactors and vitamins

## Menaquinone biosynthesis, chorismate (+ polyprenyl-PP) => menaquinol (module M00116, partly present)
1. Chorismate <=> Isochorismate (R01717, EC 5.4.4.2). Catalysed by isochorismate synthase: TH61_13395.
2. Isochorismate => 2-Succinyl-5-enolpyruvyl-6-hydroxy-3-cyclohexene-1-carboxylate. Isochorismate + 2-Oxoglutarate <=> 2-Succinyl-5-enolpyruvyl-6-hydroxy-3-cyclohexene-1-carboxylate + CO2 (R08165, EC 2.2.1.9). Catalysed by 2-succinyl-5-enolpyruvyl-6-hydroxy-3-cyclohexene-1-carboxylate synthase: TH61_13400.
3. 2-Succinyl-5-enolpyruvyl-6-hydroxy-3-cyclohexene-1-carboxylate => (1R,6R)-6-Hydroxy-2-succinylcyclohexa-2,4-diene-1-carboxylate. Reaction R08166. No gene is listed for this step.
4. (1R,6R)-6-Hydroxy-2-succinylcyclohexa-2,4-diene-1-carboxylate => 2-Succinylbenzoate. 2-Succinylbenzoate + H2O <=> (1R,6R)-6-Hydroxy-2-succinylcyclohexa-2,4-diene-1-carboxylate (R04031, EC 4.2.1.113). Catalysed by o-succinylbenzoate synthase: TH61_14105.
5. 2-Succinylbenzoate => 2-Succinylbenzoyl-CoA. ATP + 2-Succinylbenzoate + CoA <=> AMP + Diphosphate + 2-Succinylbenzoyl-CoA (R04030, EC 6.2.1.26). Catalysed by o-succinylbenzoate---CoA ligase: TH61_13415.
6. 2-Succinylbenzoyl-CoA <=> 1,4-Dihydroxy-2-naphthoyl-CoA. 2-Succinylbenzoyl-CoA <=> 1,4-Dihydroxy-2-naphthoyl-CoA + H2O (R07263, EC 4.1.3.36). Catalysed by naphthoate synthase: TH61_13410.
7. 1,4-Dihydroxy-2-naphthoyl-CoA => 1,4-Dihydroxy-2-naphthoate. 1,4-Dihydroxy-2-naphthoyl-CoA + H2O <=> 1,4-Dihydroxy-2-naphthoate + CoA (R07262, EC 3.1.2.28). Catalysed by 1,4-dihydroxy-2-naphthoyl-CoA hydrolase: TH61_13390.
8. 1,4-Dihydroxy-2-naphthoate + all-trans-Polyprenyl diphosphate => Demethylmenaquinol. all-trans-Polyprenyl diphosphate + 1,4-Dihydroxy-2-naphthoate <=> Demethylmenaquinol + Diphosphate + CO2 (R10757, EC 2.5.1.74). Catalysed by 1,4-dihydroxy-2-naphthoate polyprenyltransferase: TH61_01025.
9. Demethylmenaquinol => Menaquinol. Demethylmenaquinol + S-Adenosyl-L-methionine <=> Menaquinol + S-Adenosyl-L-homocysteine (R09736, EC 2.1.1.163). Catalysed by demethylmenaquinone methyltransferase / 2-methoxy-6-polyprenyl-1,4-benzoquinol methylase: TH61_02205.

## Further reactions
- 2-Methoxy-6-all-trans-polyprenyl-1,4-benzoquinol => 5-Methoxy-2-methyl-3-(all-trans-polyprenyl)benzene-1,4-diol. S-Adenosyl-L-methionine + 2-Methoxy-6-all-trans-polyprenyl-1,4-benzoquinol <=> S-Adenosyl-L-homocysteine + 5-Methoxy-2-methyl-3-(all-trans-polyprenyl)benzene-1,4-diol (R09737, EC 2.1.1.201). Catalysed by demethylmenaquinone methyltransferase / 2-methoxy-6-polyprenyl-1,4-benzoquinol methylase: TH61_02205.
- Phylloquinone => Phylloquinol. Phylloquinone + NADH + H+ <=> Phylloquinol + NAD+ (R03816, EC 1.6.5.2). Catalysed by NAD(P)H dehydrogenase (quinone): TH61_12020.
- Menaquinone => Menaquinol. Menaquinone + H+ + NADH <=> Menaquinol + NAD+ (R02964, EC 1.6.5.2). Catalysed by NAD(P)H dehydrogenase (quinone): TH61_12020.
- 3-(4-Hydroxyphenyl)pyruvate => Homogentisate. 3-(4-Hydroxyphenyl)pyruvate + Oxygen <=> Homogentisate + CO2 (R02521, EC 1.13.11.27). Catalysed by 4-hydroxyphenylpyruvate dioxygenase: TH61_16750.
- 2-Polyprenyl-6-methoxy-1,4-benzoquinone + S-Adenosyl-L-methionine <=> 2-Polyprenyl-3-methyl-6-methoxy-1,4-benzoquinone + S-Adenosyl-L-homocysteine (R08774). Catalysed by demethylmenaquinone methyltransferase / 2-methoxy-6-polyprenyl-1,4-benzoquinol methylase: TH61_02205.
